Organism: Solanum tuberosum
Source: MapMan bin assignment (PLAZA 5.0)

Genes assigned to this bin (1):
- PGSC0003DMG400030254

MapMan bin: Coenzyme metabolism > tetrapyrrol biosynthesis > uroporphyrinogen III formation > uroporphyrinogen III synthase
Identifier: 7.12.2.3
Parent bin: Coenzyme metabolism > tetrapyrrol biosynthesis > uroporphyrinogen III formation
